Photosynthesis - Limnospira fusiformis
KEGG pathway lfs00195
Organism: Limnospira fusiformis (Prokaryotes > Bacteria > Cyanobacteriota > Limnospira)
The steps and any description are KEGG's general ones. This genome's genes are matched to them by orthology.
Class: Metabolism > Energy metabolism

Photosynthesis in green plants and specialized bacteria is the process of utilizing light energy to synthesize organic compounds from carbon dioxide and water. It consists of the light dependent part (light reaction) and the light independent part (dark reaction, carbon fixation). The light reaction takes place in thylakoid, a membrane-bound compartment inside chloroplasts and cyanobacteria. The light energy is used by photosystems I and II to generate proton motive force and reducing power (NADPH or NADH). The proton motive force is used by ATP synthase to generate ATP, essentially in the same way as the mitochondrial respiratory chain. The supplies of ATP and NAD(P)H are then used to fix carbon dioxide.

Reactions
- Plastoquinol + Oxidized plastocyanin => Plastoquinone + Reduced plastocyanin. Plastoquinol + 2 Oxidized plastocyanin + 2 H+ <=> Plastoquinone + 2 Reduced plastocyanin + 4 H+ (R03817, EC 7.1.1.6). Catalysed by cytochrome b6-f complex iron-sulfur subunit: HFV01_07590.
- Plastoquinone + H2O => Plastoquinol + Oxygen. 2 H2O + 2 Plastoquinone + 4 hn <=> Oxygen + 2 Plastoquinol (R09503, EC 1.10.3.9). Catalysed by photosystem II P680 reaction center D1 protein: psbA (HFV01_01535), psbA (HFV01_01565), psbA (HFV01_10300), psbA (HFV01_25675), psbA (HFV01_25710), psbA (HFV01_25795); photosystem II P680 reaction center D2 protein: psbD (HFV01_17735), psbD (HFV01_20610).
- Reduced plastocyanin + Oxidized ferredoxin => Oxidized plastocyanin + Reduced ferredoxin. Reduced plastocyanin + Oxidized ferredoxin + hn <=> Oxidized plastocyanin + Reduced ferredoxin (R09542, EC 1.97.1.12). Catalysed by photosystem I P700 chlorophyll a apoprotein A1: psaA (HFV01_22785); photosystem I P700 chlorophyll a apoprotein A2: psaB (HFV01_22780); photosystem I iron-sulfur center: psaC (HFV01_26160).

Other genes on the map
- psbB (HFV01_26120): photosystem II chlorophyll-binding protein CP47 [K02704]
- psbC (HFV01_17730): photosystem II reaction center protein CP43 [K02705]
- psbE (HFV01_00600): cytochrome b559 subunit alpha [K02707]
- HFV01_00595: cytochrome b559 subunit beta [K02708]
- psbH (HFV01_08040): photosystem II reaction center protein PsbH [K02709]
- HFV01_14305: photosystem II reaction center protein I [K02710]
- HFV01_00585: photosystem II reaction center protein J [K02711]
- HFV01_25825: photosystem II reaction center protein K [K02712]
- HFV01_00590: photosystem II reaction center protein L [K02713]
- HFV01_17430: photosystem II reaction center protein M [K02714]
- HFV01_10715: Photosystem II manganese-stabilizing polypeptide [K02716]
- HFV01_23295: photosystem II oxygen evolving complex protein PsbP [K02717]
- HFV01_26130: photosystem II reaction center protein T [K02718]
- psbU (HFV01_07080): photosystem II complex extrinsic protein PsbU [K02719]
- HFV01_04440: cytochrome c-550 [K02720]
- HFV01_04445: photosystem II cytochrome PsbV2 [K02720]
- HFV01_09600: Photosystem II reaction center X protein [K02722]
- HFV01_28840: photosystem II protein Y [K02723]
- psbZ (HFV01_20665): photosystem II reaction center protein PsbZ [K02724]
- psb27 (HFV01_16615): photosystem II protein Psb27 [K08902]
- HFV01_22145: photosystem II reaction center protein Psb28 [K08903]
- psb28 (HFV01_28080): photosystem II reaction center protein Psb28 [K08904]
- HFV01_15365: Photosystem I reaction center subunit II [K02692]
- HFV01_13085: photosystem I reaction center subunit IV [K02693]
- HFV01_12600: Photosystem I reaction center subunit III [K02694]
- HFV01_04135: photosystem I reaction center subunit VIII [K02696]
- HFV01_12605: photosystem I reaction center subunit IX [K02697]
- psaK (HFV01_04100): photosystem I reaction center subunit PsaK [K02698]
- psaK (HFV01_17045): photosystem I reaction center subunit PsaK [K02698]
- HFV01_04130: photosystem I reaction center protein subunit XI [K02699]
- HFV01_29015: photosystem I reaction center subunit XII [K02700]
- psaX (HFV01_10620): photosystem I protein PsaX [K02702]
- HFV01_07595: apocytochrome f [K02634]
- HFV01_14010: cytochrome b6 [K02635]
- petD (HFV01_14005): cytochrome b6-f complex subunit IV [K02637]
- petG (HFV01_05090): cytochrome b6-f complex subunit PetG [K02640]
- HFV01_10555: cytochrome B6 [K02643]
- petN (HFV01_28565): cytochrome b6-f complex subunit PetN [K03689]
- HFV01_01145: 2Fe-2S iron-sulfur cluster binding domain-containing protein [K02639]
- HFV01_23475: 2Fe-2S iron-sulfur cluster binding domain-containing protein [K02639]
- HFV01_25190: 2Fe-2S iron-sulfur cluster binding domain-containing protein [K02639]
- HFV01_05095: ferredoxin-NADP reductase [K02641; EC 1.18.1.2]
- HFV01_10115: c-type cytochrome [K08906]
- HFV01_11325: c-type cytochrome [K08906]
- HFV01_17710: F0F1 ATP synthase subunit epsilon [K02114]
- atpD (HFV01_17705): F0F1 ATP synthase subunit beta [K02112; EC 7.1.2.2, 7.2.2.1]
- HFV01_00675: F0F1 ATP synthase subunit gamma [K02115]
- atpA (HFV01_00680): F0F1 ATP synthase subunit alpha [K02111; EC 7.1.2.2, 7.2.2.1]
- HFV01_00685: F0F1 ATP synthase subunit delta [K02113]
- HFV01_00690: F0F1 ATP synthase subunit B [K02109]
- HFV01_00695: F0F1 ATP synthase subunit B' [K02109]
- atpE (HFV01_00700): ATP synthase F0 subunit C [K02110]
- HFV01_00705: F0F1 ATP synthase subunit A [K02108]

Modules complete in this genome
- F-type ATPase, prokaryotes and chloroplasts (M00157)
- Photosystem II (M00161)
- Photosystem I (M00163)
